16bestgem Fucus serratus MALE: ubiquinol-6 biosynthesis from 4-hydroxybenzoate (eukaryotic)
Organism: Fucus serratus
3 reactions and 5 genes.

1. rxn03894
   all-trans-hexaprenyl diphosphate + 4-Hydroxybenzoate → 4-hydroxy-3-hexaprenylbenzoate + diphosphate  (cytosol)
   Genes: (F_serratus_M_contig438_13404_1) or (F_serratus_M_contig174_4682_1)

2. 3-demethylubiquinol-6 3-O-methyltransferase
   S-adenosyl-L-methionine + 3-demethylubiquinol-6 → H+ + ubiquinol-6 + S-adenosyl-L-homocysteine  (cytosol)
   Genes: F_serratus_M_contig656_17533_1 and F_serratus_M_contig1090_847_1

3. RXN3O-54
   2-all trans-hexaprenyl-6-methoxyhydroquinone + S-adenosyl-L-methionine → H+ + S-adenosyl-L-homocysteine + 2-all-trans-hexaprenyl-6-methoxy-3-methyl-1,4-benzoquinol  (cytosol)
   Genes: F_serratus_M_contig91_20514_1

Genes: F_serratus_M_contig438_13404_1, F_serratus_M_contig174_4682_1, F_serratus_M_contig656_17533_1, F_serratus_M_contig1090_847_1, F_serratus_M_contig91_20514_1